Organism: Davidia involucrata
Source: MapMan bin assignment (PLAZA 5.0)

Co-translational insertion system (36):
Dinv36727, Dinv11179, Dinv18168, Dinv38131, Dinv32152, Dinv18868, Dinv41370, Dinv33196, Dinv18378, Dinv13728, Dinv30617, Dinv22468, Dinv29526, Dinv11003, Dinv43659, Dinv22174, Dinv23217, Dinv21238, Dinv32767, Dinv02939, Dinv31653, Dinv34577, Dinv43252, Dinv09552, Dinv31654,
Dinv09614, Dinv29446, Dinv42848, Dinv35266, Dinv25655, Dinv36255, Dinv33334, Dinv17534, Dinv12746, Dinv09615, Dinv10386

GET post-translational insertion system (8):
Dinv04679, Dinv07224, Dinv08165, Dinv11807, Dinv31344, Dinv32414, Dinv40187, Dinv43749

MapMan bin: Protein translocation > endoplasmic reticulum
Identifier: 23.3
Parent bin: Protein translocation
Child terms with annotated genes: Protein translocation > endoplasmic reticulum > co-translational insertion system (36); Protein translocation > endoplasmic reticulum > GET post-translational insertion system (8)
